Metabolic network seed_Seed100226_1 of Streptomyces coelicolor (strain ATCC BAA-471 / A3(2) / M145): one group of reactions.

- 2-Carboxy-2,5-dihydro-5-oxofuran-2-acetate lyase (decyclizing) (rxn02369): 3-carboxy-cis,cis-muconate + H(+) <=> (R)-2-(carboxymethyl)-5-oxo-2,5-dihydro-2-furoate [cytoplasm]. Genes: peg.6635
- myo-Inositol-1-phosphate synthase (rxn00609): D-glucose 6-phosphate <=> 1D-myo-inositol 1-phosphate [cytoplasm]. Genes: peg.3203 or peg.3856 or peg.6511

Group: Isomerases: intramolecular lyases (EC 5.5)
